Chorismate biosynthesis in Bradyrhizobium niftali

Class: Metabolic intermediate biosynthesis. Proteins placed by automatic annotation (unreviewed entries).

Sub-pathway: chorismate from D-erythrose 4-phosphate and phosphoenolpyruvate
Step 1 of 7: 3-deoxy-7-phosphoheptulonate synthase (EC 2.5.1.54). Genes: E4K65_07895 (A0A4Y9M4E1)
  D-erythrose 4-phosphate + phosphoenolpyruvate + H2O = 7-phospho-2-dehydro-3-deoxy-D-arabino-heptonate + phosphate [RHEA:14717]
Step 2 of 7: 3-dehydroquinate synthase (EC 4.2.3.4). Genes: aroB (E4K65_15415, A0A4Y9LXQ6)
  7-phospho-2-dehydro-3-deoxy-D-arabino-heptonate = 3-dehydroquinate + phosphate [RHEA:21968]
Step 3 of 7: 3-dehydroquinate dehydratase (EC 4.2.1.10). Genes: aroQ (E4K65_36800, A0A4Y9LFR4), aroQ (E4K65_32515, A0A4Y9LI24), aroQ (E4K65_07430, A0A4Y9M4A2)
  3-dehydroquinate = 3-dehydroshikimate + H2O [RHEA:21096]
Step 4 of 7: shikimate dehydrogenase (NADP(+)) (EC 1.1.1.25). Genes: aroE (E4K65_36830, A0A4Y9LCB5), aroE (E4K65_36825, A0A4Y9LE64), aroE (E4K65_26095, A0A4Y9LN19), aroE (E4K65_23295, A0A4Y9LPW5)
  shikimate + NADP(+) = 3-dehydroshikimate + NADPH + H(+) [RHEA:17737]
Step 5 of 7: shikimate kinase (EC 2.7.1.71). Genes: aroK (E4K65_23385, A0A4Y9LRH9), aroK (E4K65_15420, A0A4Y9LXT3)
  shikimate + ATP = 3-phosphoshikimate + ADP + H(+) [RHEA:13121]
Step 6 of 7: 3-phosphoshikimate 1-carboxyvinyltransferase (EC 2.5.1.19). Genes: aroA (E4K65_17215, A0A4Y9LX30)
  3-phosphoshikimate + phosphoenolpyruvate = 5-O-(1-carboxyvinyl)-3-phosphoshikimate + phosphate [RHEA:21256]
Step 7 of 7: chorismate synthase (EC 4.2.3.5). Genes: aroC (E4K65_31185, A0A4Y9LKX6)
  5-O-(1-carboxyvinyl)-3-phosphoshikimate = chorismate + phosphate [RHEA:21020]
